Pathway: Styrene degradation - Microbacterium aurum
KEGG pathway maur00643
Organism: Microbacterium aurum (Prokaryotes > Bacteria > Actinomycetota > Microbacterium)
Derived from the reference map by orthology, which does not show that the pathway is active here.
Class: Metabolism > Xenobiotics biodegradation and metabolism

Reactions
Lactoyl-CoA => (S)-Lactate. Lactoyl-CoA + Acetate <=> (S)-Lactate + Acetyl-CoA (R05508, EC 2.8.3.1). Catalysed by propionate CoA-transferase: BOH66_06255.
Acrylamide => Acrylic acid. Acrylic acid + Ammonia <=> Acrylamide + H2O (R05551, EC 3.5.1.4). Catalysed by amidase: BOH66_01955, BOH66_13940, BOH66_00675.
3-Vinylcatechol => 2-Hydroxy-6-oxoocta-2,4,7-trienoate. 3-Vinylcatechol + Oxygen <=> 2-Hydroxy-6-oxoocta-2,4,7-trienoate (R05404, EC 1.13.11.2). Catalysed by catechol 2,3-dioxygenase: BOH66_00765.
2-Phenylacetamide => Phenylacetic acid. 2-Phenylacetamide + H2O <=> Phenylacetic acid + Ammonia (R02540, EC 3.5.1.4). Catalysed by amidase: BOH66_01955, BOH66_13940, BOH66_00675.
